Nucleotide excision repair - Bombus affinis (rusty patched bumble bee)
KEGG pathway baff03420
Organism: Bombus affinis (rusty patched bumble bee) (Eukaryotes > Animals > Insects > Hymenoptera)
Genes are placed on KEGG's reference pathway by orthology. The organism may not use every step.
Class: Genetic Information Processing > Replication and repair

[Genes]
* Roc1a (126919016): RING-box protein 1A isoform X1 [K03868; EC 2.3.2.32]
* Cul4 (126920536): cullin-4A isoform X1 [K10609]
* pic (126922213): DNA damage-binding protein 1 [K10610]
* Xpc (126925929): DNA repair protein complementing XP-C cells homolog [K10838]
* Rad23 (126920377): UV excision repair protein RAD23 homolog B-like [K10839]
* 126916950: DNA excision repair protein ERCC-6-like isoform X1 [K10841]
* RpII215 (126920818): DNA-directed RNA polymerase II subunit RPB1 [K03006; EC 2.7.7.6]
* RpII140 (126924111): DNA-directed RNA polymerase II subunit RPB2 [K03010; EC 2.7.7.6]
* RpII33 (126925101): DNA-directed RNA polymerase II subunit RPB3 [K03011]
* Rpb5 (126923509): DNA-directed RNA polymerases I, II, and III subunit RPABC1 [K03013]
* RpII18 (126922957): DNA-directed RNA polymerases I, II, and III subunit RPABC2 [K03014]
* Rpb7 (126916278): DNA-directed RNA polymerase II subunit RPB7 isoform X1 [K03015]
* Rpb8 (126921633): DNA-directed RNA polymerases I, II, and III subunit RPABC3 isoform X1 [K03016]
* RpII15 (126921022): DNA-directed RNA polymerase II subunit RPB9 [K03017]
* Rpb10 (126914974): DNA-directed RNA polymerases I, II, and III subunit RPABC5 [K03007]
* Rpb12 (126922858): DNA-directed RNA polymerases I, II, and III subunit RPABC4 [K03009]
* Rpb11 (126916036): DNA-directed RNA polymerase II subunit RPB11 [K03008]
* Polr2M (126919121): DNA-directed RNA polymerase II subunit GRINL1A [K21987]
* Cdk7 (126915891): cyclin-dependent kinase 7 [K02202; EC 2.7.11.22, 2.7.11.23]
* Mat1 (126916275): CDK-activating kinase assembly factor MAT1 [K10842]
* CycH (126922496): cyclin-H [K06634]
* hay (126917043): general transcription and DNA repair factor IIH helicase subunit XPB isoform X1 [K10843; EC 5.6.2.4]
* Xpd (126918583): general transcription and DNA repair factor IIH helicase subunit XPD [K10844; EC 5.6.2.3]
* Tfb5 (126916613): general transcription factor IIH subunit 5 [K10845]
* Tfb1 (126918465): general transcription factor IIH subunit 1 [K03141]
* Ssl1 (126914648): general transcription factor IIH subunit 2 [K03142]
* Tfb4 (126925056): general transcription factor IIH subunit 3 [K03143]
* mrn (126918525): general transcription factor IIH subunit 4 isoform X1 [K03144]
* mus201 (126921818): DNA excision repair protein ERCC-5 isoform X1 [K10846]
* Xpac (126919125): DNA repair protein complementing XP-A cells homolog [K10847]
* RpA-70 (126922229): replication protein A 70 kDa DNA-binding subunit isoform X1 [K07466]
* 126920598: replication protein A 32 kDa subunit-like isoform X1 [K10739]
* 126920750: replication protein A 32 kDa subunit-like [K10739]
* 126917639: uncharacterized protein LOC126917639 [K10740]
* mei-9 (126915696): DNA repair endonuclease XPF isoform X1 [K10848; EC 3.1.-.-]
* Ercc1 (126924455): DNA excision repair protein ERCC-1 [K10849]
* DNApol-delta (126915263): DNA polymerase delta catalytic subunit isoform X1 [K02327; EC 2.7.7.7]
* 126914015: DNA polymerase delta subunit 2-like isoform X1 [K02328]
* 126916690: DNA polymerase delta subunit 2-like [K02328]
* 126916868: DNA polymerase delta subunit 3-like [K03504]
* DNApol-epsilon255 (126928901): DNA polymerase epsilon catalytic subunit 1 isoform X1 [K02324; EC 2.7.7.7]
* DNApol-epsilon58 (126922056): DNA polymerase epsilon subunit 2 isoform X1 [K02325; EC 2.7.7.7]
* Chrac-14 (126915972): DNA polymerase epsilon subunit 3 [K02326; EC 2.7.7.7]
* PolE4 (126916754): DNA polymerase epsilon subunit 4 [K03506; EC 2.7.7.7]
* PCNA (126913930): proliferating cell nuclear antigen [K04802]
* Gnf1 (126916335): replication factor C subunit 1 [K10754]
* RfC4 (126916232): replication factor C subunit 2 [K10755]
* 126917265: replication factor C subunit 4 [K10755]
* RfC3 (126917078): replication factor C subunit 5 [K10756]
* RfC38 (126923398): replication factor C subunit 3 isoform X1 [K10756]
* DNAlig1 (126915967): DNA ligase 1 isoform X1 [K10747; EC 6.5.1.1, 6.5.1.6, 6.5.1.7]
